5-phospho-alpha-D-ribose 1-diphosphate biosynthesis in Halorubrum sodomense

Class: Metabolic intermediate biosynthesis. Proteins placed by automatic annotation (unreviewed entries).

Sub-pathway: 5-phospho-alpha-D-ribose 1-diphosphate from D-ribose 5-phosphate (route I)
Step 1 of 1: ribose-phosphate diphosphokinase (EC 2.7.6.1). Genes: prs (SAMN04487937_0749, A0A1I6FM38)
  D-ribose 5-phosphate + ATP = 5-phospho-alpha-D-ribose 1-diphosphate + AMP + H(+) [RHEA:15609]
